L-methionine biosynthesis via salvage pathway in Aspergillus turcosus

Class: Amino-acid biosynthesis. Proteins placed by automatic annotation (unreviewed entries).

Sub-pathway: S-methyl-5-thio-alpha-D-ribose 1-phosphate from S-methyl-5'-thioadenosine (phosphorylase route)
Step 1 of 1: S-methyl-5'-thioadenosine phosphorylase (EC 2.4.2.28). Genes: CFD26_107922 (A0A421DAQ7)
  S-methyl-5'-thioadenosine + phosphate = 5-(methylsulfanyl)-alpha-D-ribose 1-phosphate + adenine [RHEA:11852]

Sub-pathway: L-methionine from S-methyl-5-thio-alpha-D-ribose 1-phosphate
Step 1 of 6: S-methyl-5-thioribose-1-phosphate isomerase (EC 5.3.1.23). Genes: MRI1 (CFD26_100146, A0A229WV68)
  5-(methylsulfanyl)-alpha-D-ribose 1-phosphate = 5-(methylsulfanyl)-D-ribulose 1-phosphate [RHEA:19989]
Step 2 of 6: methylthioribulose 1-phosphate dehydratase (EC 4.2.1.109). Genes: MDE1 (CFD26_107688, A0A229XL93)
  5-(methylsulfanyl)-D-ribulose 1-phosphate = 5-methylsulfanyl-2,3-dioxopentyl phosphate + H2O [RHEA:15549]
Step 5 of 6: acireductone dioxygenase (Ni(2+)-requiring) (EC 1.13.11.53); acireductone dioxygenase (Fe(2+)-requiring) (EC 1.13.11.54). Genes: ADI1 (CFD26_104538, A0A421DHA5)
  1,2-dihydroxy-5-(methylsulfanyl)pent-1-en-3-one + O2 = 3-(methylsulfanyl)propanoate + CO + formate + 2 H(+) [RHEA:14161]
  1,2-dihydroxy-5-(methylsulfanyl)pent-1-en-3-one + O2 = 4-methylsulfanyl-2-oxobutanoate + formate + 2 H(+) [RHEA:24504]
